Leucopelargonidin and leucocyanidin biosynthesis

Organism: Lupinus angustifolius
Source: Plant Reactome R-LAN-1119415

Inferred computationally, by protein orthology, from the curated rice pathway; names of forms and residue numbers follow that pathway's proteins.

Parent pathway: Secondary metabolism

Steps (the source gives no order):

Reaction 1: dihydrokaempferol + NADPH + H+ + O2 -> dihydroquercetin + NADP+ + H2O
dihydrokaempferol + NADPH + H+ + O2 => dihydroquercetin + NADP+ + H2O
Takes place in: cytosol
Catalyst: Homologues of flavonoid-3-hydroxylase (LOC_OS10G16974.1), flavonoid 3'-monooxygenase activity (EC 1.14.14.82)
Where:
  dihydroquercetin = (+)-taxifolin
  Homologues of flavonoid-3-hydroxylase (LOC_OS10G16974.1) = any of LOC109344553, TanjilG_13268

Reaction 2: eriodictyol+O2+alpha-ketoglutarate->dihydroquercetin+CO2+succinate
eriodictyol + O2 + 2OG => dihydroquercetin + CO2 + SUCCA
Takes place in: cytosol
Catalyst: Homologues of Flavanone-3-hydroxylase, putative (LOC_Os04g56700.1), flavanone 3-dioxygenase activity (EC 1.14.11.9)
Where:
  2OG = 2-oxoglutarate(2-)
  SUCCA = succinate(2-)
  Homologues of Flavanone-3-hydroxylase, putative (LOC_Os04g56700.1) = any of LOC109330585, LOC109332349, LOC109359463

Members (5): LOC109330585, LOC109332349, LOC109344553, LOC109359463, TanjilG_13268